Mannose type O-glycan biosynthesis - Haliotis rubra (blacklip abalone)
KEGG pathway hrj00515
Organism: Haliotis rubra (blacklip abalone) (Eukaryotes > Animals > other Protostomes > Mollusks)
The steps and any description are KEGG's general ones. This genome's genes are matched to them by orthology.
Class: Metabolism > Glycan biosynthesis and metabolism

## O-glycan biosynthesis, mannose type (core M3) (module M00872, partly present)
1. Dolichyl phosphate D-mannose + [Protein]-L-serine => (Man)1 (Ser/Thr)1. Dolichyl phosphate D-mannose + [Protein]-L-serine <=> Dolichyl phosphate + G13027 (R07620, EC 2.4.1.109). Catalysed by dolichyl-phosphate-mannose-protein mannosyltransferase: 124278831, 124285392.
2. (Man)1 (Ser/Thr)1 => (GlcNAc)1 (Man)1 (Ser/Thr)1. UDP-N-acetyl-D-glucosamine + G13027 <=> UDP + G13087 (R11407, EC 2.4.1.312). Catalysed by protein O-mannose beta-1,4-N-acetylglucosaminyltransferase: 124266354.
3. (GlcNAc)1 (Man)1 (Ser/Thr)1 => O-mannose core M3. Reaction R12292. No gene is listed for this step.
4. O-mannose core M3 => Phospho-core M3. Reaction R12293. No gene is listed for this step.
5. New starting compound: CTP + D-Ribitol 5-phosphate => CDP-ribitol. CTP + D-Ribitol 5-phosphate <=> Diphosphate + CDP-ribitol (R02921, EC 2.7.7.40). Catalysed by D-ribitol-5-phosphate cytidylyltransferase: 124279640, 124281372.
6. CDP-ribitol + Phospho-core M3 => (GalNAc)1 (GlcNAc)1 (Man)1 (Rib-ol)1 (P)2 (Ser/Thr)1. Phospho-core M3 + CDP-ribitol <=> G13093 + CMP (R12294, EC 2.7.8.-). Catalysed by fukutin: 124255028, 124255030.
7. (GalNAc)1 (GlcNAc)1 (Man)1 (Rib-ol)1 (P)2 (Ser/Thr)1 => (GalNAc)1 (GlcNAc)1 (Man)1 (Rib-ol)2 (P)3 (Ser/Thr)1. G13093 + CDP-ribitol <=> G13094 + CMP (R12295, EC 2.7.8.-). Catalysed by fukutin-related protein: 124291012.
8. (GalNAc)1 (GlcNAc)1 (Man)1 (Rib-ol)2 (P)3 (Ser/Thr)1 => (GalNAc)1 (GlcNAc)1 (Man)1 (Rib-ol)2 (Xyl)1 (P)3 (Ser/Thr)1. UDP-D-xylose + G13094 <=> UDP + G13095 (R12244, EC 2.4.2.61). Catalysed by alpha-dystroglycan beta1,4-xylosyltransferase: 124277484.
9. (GalNAc)1 (GlcNAc)1 (Man)1 (Rib-ol)2 (Xyl)1 (P)3 (Ser/Thr)1 => (GalNAc)1 (GlcA)1 (GlcNAc)1 (Man)1 (Rib-ol)2 (Xyl)1 (P)3 (Ser/Thr)1. G13095 + UDP-D-glucuronate <=> G13096 + UDP (R12296, EC 2.4.1.-). Catalysed by beta-1,4-glucuronyltransferase 1: 124272907.
10. (GalNAc)1 (GlcA)1 (GlcNAc)1 (Man)1 (Rib-ol)2 (Xyl)1 (P)3 (Ser/Thr)1 => (GalNAc)1 (GlcA)1 (GlcNAc)1 (Man)1 (Rib-ol)2 (Xyl)2 (P)3 (Ser/Thr)1. G13096 + UDP-D-xylose <=> G13097 + UDP (R12297, EC 2.4.2.-). Catalysed by glycosyltransferase-like protein LARGE: 124271233.
11. (GalNAc)1 (GlcA)1 (GlcNAc)1 (Man)1 (Rib-ol)2 (Xyl)2 (P)3 (Ser/Thr)1 => (GalNAc)1 (GlcA)2 (GlcNAc)1 (Man)1 (Rib-ol)2 (Xyl)2 (P)3 (Ser/Thr)1. G13097 + UDP-D-glucuronate <=> G13098 + UDP (R12298, EC 2.4.1.-). Catalysed by glycosyltransferase-like protein LARGE: 124271233.

## Further reactions
* (Man)1 (Ser/Thr)1 => (GlcNAc)1 (Man)1 (Ser/Thr)1. UDP-N-acetyl-D-glucosamine + G13027 <=> UDP + G13026 (R07619, EC 2.4.1.-). Catalysed by beta-1,2-N-acetylglucosaminyltransferase: 124276341.

## Other genes on the map
* 124256641: beta-1,4-galactosyltransferase 1-like [K07966; EC 2.4.1.22, 2.4.1.90, 2.4.1.38, 2.4.1.-]
* 124269486: beta-1,4-galactosyltransferase 1-like [K07966; EC 2.4.1.22, 2.4.1.90, 2.4.1.38, 2.4.1.-]
* 124266848: beta-1,4-galactosyltransferase 4-like isoform X1 [K07968; EC 2.4.1.90, 2.4.1.38, 2.4.1.-]
* 124266850: beta-1,4-galactosyltransferase 3-like [K07968; EC 2.4.1.90, 2.4.1.38, 2.4.1.-]
* 124267110: beta-1,4-N-acetylgalactosaminyltransferase bre-4-like isoform X1 [K07968; EC 2.4.1.90, 2.4.1.38, 2.4.1.-]
* 124267217: beta-1,4-galactosyltransferase 4-like [K07968; EC 2.4.1.90, 2.4.1.38, 2.4.1.-]
* 124279836: beta-1,4-N-acetylgalactosaminyltransferase bre-4-like [K07968; EC 2.4.1.90, 2.4.1.38, 2.4.1.-]
* 124270893: beta-1,4-galactosyltransferase 3-like [K07968; EC 2.4.1.90, 2.4.1.38, 2.4.1.-]
* 124261119: beta-1,4-N-acetylgalactosaminyltransferase bre-4-like [K07968; EC 2.4.1.90, 2.4.1.38, 2.4.1.-]
* 124273941: beta-1,4-galactosyltransferase 3-like [K07968; EC 2.4.1.90, 2.4.1.38, 2.4.1.-]
* 124255729: LOW QUALITY PROTEIN: alpha-(1,3)-fucosyltransferase C-like [K07632; EC 2.4.1.-]
* 124281135: glycoprotein 3-alpha-L-fucosyltransferase A-like [K07632; EC 2.4.1.-]
* 124283736: glycoprotein 3-alpha-L-fucosyltransferase A-like [K07632; EC 2.4.1.-]
* 124286064: glycoprotein 3-alpha-L-fucosyltransferase A-like [K07632; EC 2.4.1.-]
